gluconeogenesis I

Organism: Nelumbo nucifera
Source: SacredlotusCyc enzyme list, placed on PMN pathways by enzyme name (computationally predicted pathway/genome database)

Identifier: GLUCONEO-PWY
Pathway class: Gluconeogenesis
Linked pathways: (S)-malate -> acetyl-CoA + H2O + glyoxylate => H+ + (S)-malate + coenzyme A
Evidence in the reference record: experimental

Summary (from the reference record of this pathway):
Gluconeogenesis is the generation of glucose from non-sugar carbon substrates like pyruvate, lactate, glycerol and a variety of amino acids. The conversion of amino acids into sugars occurs through the release of acetyl-CoA during their oxidation (e.g. fatty acid β-oxidation II (peroxisome)), which is then converted into oxaloacetate via the glyoxylate cycle. Pyruvate orthophosphate dikinase (PPDK), which catalyzes the conversion of pyruvate into phosphoenolpyruvate (PEP), is known for its role in C4 photosynthesis but has no established function in C3 plants. In Arabidopsis thaliana, one gene is thought to encode this enzyme. It has been proposed that it might provide a source of PEP to gluconeogenesis although this remains to be ascertained [PMID 16915520]. Although many of the steps in the gluconeogenesis pathways are shared with those of the glycolysis IV (plant cytosol), gluconeogenesis cannot be considered as a reversible occurrence of glycolysis because the three irreversible steps in glycolysis are bypassed in gluconeogenesis. Indeed, this mechanism ensures that both pathways do not function at the same time. One of these bypasses is the conversion step from fructose 1,6-bisphosphate to β-D-fructofuranose 6-phosphate: the glycolytic reaction is irreversibly catalyzed by phosphofructokinase, whereas, in gluconeogenesis, this is performed by a fructose-1.6-bisphosphatase. Further details concerning the regulation of gluconeogenesis/glycolysis can be found in. Note: The existence of this pathway in poplar has been computationally predicted. A preliminary review by a curator, based on various criteria, indicates that the pathway might be relevant in poplar. Nevertheless, the existence of this pathway in poplar has not been experimentally verified. For more information on the pathway please refer to the corresponding PlantCyc pathway linked to this page.

Steps:
1. (S)-malate + NAD+ <=> oxaloacetate + NADH + H+ (EC 1.1.1.37; MALATE-DEH-RXN)
   enzyme: malate dehydrogenase, encoded by LOC104610015, LOC104610142, LOC104587331, LOC104612123, LOC104600872, LOC104613084, LOC104602371, LOC104604498, LOC104604574, LOC104598330, LOC104605538, LOC104607582, LOC104592062
2. oxaloacetate + ATP <=> CO2 + phosphoenolpyruvate + ADP (EC 4.1.1.49; PEPCARBOXYKIN-RXN)
   enzyme: phosphoenolpyruvate carboxykinase (ATP), encoded by LOC104610545, LOC104587315, LOC104595577
3. (S)-malate + NAD+ => pyruvate + CO2 + NADH (EC 1.1.1.38; 1.1.1.39-RXN)
   no enzyme is linked to this step in the database
4. (S)-malate + NADP+ => pyruvate + CO2 + NADPH (EC 1.1.1.40; MALIC-NADP-RXN)
   enzyme: malate dehydrogenase, encoded by LOC104610015, LOC104610142, LOC104587331, LOC104612123, LOC104600872, LOC104613084, LOC104602371, LOC104604498, LOC104604574, LOC104598330, LOC104605538, LOC104607582, LOC104592062
5. H2O + pyruvate + ATP <=> 2 H+ + phosphate + phosphoenolpyruvate + AMP (EC 2.7.9.2; PEPSYNTH-RXN)
   no enzyme is linked to this step in the database
   follows step 3
6. phosphoenolpyruvate + H2O <=> 2-phospho-D-glycerate (EC 4.2.1.11; 2PGADEHYDRAT-RXN)
   enzyme: enolase, encoded by LOC104611838, LOC104587589, LOC104600649, LOC104612508, LOC104601180, LOC104597028, LOC104597800
   follows step 2
7. 2-phospho-D-glycerate <=> 3-phospho-D-glycerate (EC 5.4.2.12; 3PGAREARR-RXN)
   enzyme: 2,3-bisphosphoglycerate-independent phosphoglycerate mutase, encoded by LOC104612943, LOC104597802
8. 3-phospho-D-glycerate + ATP <=> 3-phospho-D-glyceroyl phosphate + ADP (EC 2.7.2.3; PHOSGLYPHOS-RXN)
   enzyme: phosphoglycerate kinase, encoded by LOC104610834, LOC104595091, LOC104606042
9. H+ + 3-phospho-D-glyceroyl phosphate + NADH <=> D-glyceraldehyde 3-phosphate + phosphate + NAD+ (EC 1.2.1.12; GAPOXNPHOSPHN-RXN)
   enzyme: glyceraldehyde-3-phosphate dehydrogenase, encoded by LOC104592682, LOC104586725, LOC104611012, LOC104606825, LOC104591636, LOC104591639, LOC104591924
10. glycerone phosphate <=> D-glyceraldehyde 3-phosphate (EC 5.3.1.1; TRIOSEPISOMERIZATION-RXN)
   enzyme: triose-phosphate isomerase, encoded by LOC104602457, LOC104605197, LOC104605564, LOC104597191
   follows step 11
11. glycerone phosphate + D-glyceraldehyde 3-phosphate <=> β-D-fructofuranose 1,6-bisphosphate (EC 4.1.2.13; F16ALDOLASE-RXN)
   enzyme: fructose-bisphosphate aldolase, encoded by LOC104609996, LOC104592611, LOC104612484, LOC104587765, LOC104613328, LOC104602041, LOC104594310, LOC104589811, LOC104607517
   follows step 9
12. β-D-fructofuranose 1,6-bisphosphate + H2O => β-D-fructofuranose 6-phosphate + phosphate (EC 3.1.3.11; F16BDEPHOS-RXN; location: periplasm (sensu Gram-negative Bacteria), cytosol)
   enzyme: fructose-1,6-bisphosphatase, encoded by LOC104586867, LOC104599883, LOC104601169, LOC104595502, LOC104597042
13. β-D-fructofuranose 6-phosphate <=> α-D-glucose 6-phosphate (EC 5.3.1.9; PGLUCISOM-RXN)
   enzyme: glucose-6-phosphate isomerase, encoded by LOC104601885, LOC109113970, LOC104603808, LOC104595713, LOC104608602

Genes (58): LOC104610015, LOC104610142, LOC104587331, LOC104612123, LOC104600872, LOC104613084, LOC104602371, LOC104604498, LOC104604574, LOC104598330, LOC104605538, LOC104607582, LOC104592062, LOC104610545, LOC104587315, LOC104595577, LOC104611838, LOC104587589, LOC104600649, LOC104612508, LOC104601180, LOC104597028, LOC104597800, LOC104612943, LOC104597802, LOC104610834, LOC104595091, LOC104606042, LOC104592682, LOC104586725, LOC104611012, LOC104606825, LOC104591636, LOC104591639, LOC104591924, LOC104602457, LOC104605197, LOC104605564, LOC104597191, LOC104609996, LOC104592611, LOC104612484, LOC104587765, LOC104613328, LOC104602041, LOC104594310, LOC104589811, LOC104607517, LOC104586867, LOC104599883, LOC104601169, LOC104595502, LOC104597042, LOC104601885, LOC109113970, LOC104603808, LOC104595713, LOC104608602
